D-Amino acid metabolism - Priestia flexa
KEGG pathway bfx00470
Organism: Priestia flexa (Prokaryotes > Bacteria > Bacilli > Priestia)
Projected from a reference pathway through KEGG orthologs, so not all of it need apply to this organism.
Class: Metabolism > Metabolism of other amino acids

[Reactions]
* D-Ornithine <=> 5-Amino-2-oxopentanoic acid. D-Ornithine + 2-Oxo acid <=> 5-Amino-2-oxopentanoic acid + D-Amino acid (R02459, EC 2.6.1.21). Catalysed by D-alanine transaminase: BC359_07890.
* D-Arginine <=> 5-Guanidino-2-oxopentanoate. D-Arginine + 2-Oxo acid <=> 5-Guanidino-2-oxopentanoate + D-Amino acid (R02924, EC 2.6.1.21). Catalysed by D-alanine transaminase: BC359_07890.
* L-Alanine <=> D-Alanine (R00401, EC 5.1.1.1). Catalysed by alanine racemase: BC359_19960.
* D-Alanine <=> Pyruvate. D-Alanine + 2-Oxoglutarate <=> Pyruvate + D-Glutamate (R01148, EC 2.6.1.21). Catalysed by D-alanine transaminase: BC359_07890.
* D-Alanine => D-Alanyl-D-alanine. ATP + 2 D-Alanine <=> ADP + Orthophosphate + D-Alanyl-D-alanine (R01150, EC 6.3.2.4). Catalysed by D-alanine-D-alanine ligase: BC359_19995.
* D-Alanine <=> Pyruvate. D-Amino acid + Pyruvate <=> 2-Oxo acid + D-Alanine (R01344, EC 2.6.1.21). Catalysed by D-alanine transaminase: BC359_07890.
* D-Glutamine => D-Glutamate. D-Glutamine + H2O <=> D-Glutamate + Ammonia (R01579, EC 3.5.1.2). Catalysed by phosphoribosylformylglycinamidine synthase subunit PurQ / glutaminase: BC359_19615.
* D-Glutamate => UDP-N-acetylmuramoyl-L-alanyl-D-glutamate. ATP + UDP-N-acetylmuramoyl-L-alanine + D-Glutamate <=> ADP + Orthophosphate + UDP-N-acetylmuramoyl-L-alanyl-D-glutamate (R02783, EC 6.3.2.9). Catalysed by UDP-N-acetylmuramoylalanine--D-glutamate ligase: murD (BC359_06345).
* N-Acetyl-D-glutamate <=> N-Acetyl-L-glutamate (R13097, EC 5.1.1.25). Catalysed by L-Ala-D/L-Glu epimerase / N-acetyl-D-glutamate racemase: BC359_08555.
* L-Glutamate <=> D-Glutamate (R00260, EC 5.1.1.3). Catalysed by glutamate racemase: BC359_04170.
* D-Serine <=> Pyruvate. D-Serine <=> Pyruvate + Ammonia (R00221, EC 4.3.1.18). Catalysed by D-serine dehydratase: BC359_08930, BC359_18755.
* D-Phenylalanine <=> Phenylpyruvate. D-Phenylalanine + 2-Oxoglutarate <=> Phenylpyruvate + D-Glutamate (R01582, EC 2.6.1.21). Catalysed by D-alanine transaminase: BC359_07890.
* LL-2,6-Diaminoheptanedioate <=> meso-2,6-Diaminoheptanedioate (R02735, EC 5.1.1.7). Catalysed by diaminopimelate epimerase: BC359_02810.
* D-Lysine => 6-Amino-2-oxohexanoate. D-Lysine + 2-Oxo acid <=> 6-Amino-2-oxohexanoate + D-Amino acid (R02851, EC 2.6.1.21). Catalysed by D-alanine transaminase: BC359_07890.
